One subsystem of 2754725.3 (emmamglass/ProbioticsAndWomensHealth), a genome-scale metabolic model of Corynebacterium incognitum: 4 reactions and 5 genes.
The model file names no subsystems; reactions are grouped by the subsystem or pathway that their identifiers have in BiGG, VMH, KEGG or MetaCyc, so a group may be only a fragment of its pathway.
Identifiers like sbu:SpiBuddy_3010 are KEGG genes, often of other species, which seem to stand in for this genome's matching genes.

1. D-Altronate:NAD+ 3-oxidoreductase, EC 1.1.1.58
   NAD + D-Altronate <=> NADH + H+ + D-Tagaturonate  (cytosol)
   Genes: sbu:SpiBuddy_3010

2. Xylulokinase, EC 2.7.1.17
   D-Lyxulose + ATP <=> D-Xylulose5-phosphate + ADP + H+  (cytosol)
   Genes: cfc:CFLV_08185

3. 2,5-dioxopentanoate:NADP+ 5-oxidoreductase, EC 1.2.1.26, 1.2.1.3
   2,5-Dioxopentanoate + H2O + NADP <=> NADPH + 2-Oxoglutarate + 2 H+  (cytosol)
   Genes: sld:T261_0279 or bme:BMEII0141

4. GALU, EC 2.7.7.9
   UTP + Glucose-1-phosphate <=> PPi + UDP-glucose  (cytosol)
   Genes: cstr:CBE89_09350

Genes: sbu:SpiBuddy_3010, cfc:CFLV_08185, sld:T261_0279, bme:BMEII0141, cstr:CBE89_09350

Subsystem: Pentose and glucuronate interconversions